A KEGG organism pathway
Organism: Thiomicrolovo sulfuroxydans (Prokaryotes > Bacteria > Campylobacterota > Thiomicrolovo)
Projected from a reference pathway through KEGG orthologs, so not all of it need apply to this organism.
Only part of this genome's gene assignments is listed here.

[Reaction sequence 1]
1) IMP => Xanthosine 5'-phosphate. IMP + NAD+ + H2O <=> Xanthosine 5'-phosphate + NADH + H+ (R01130, EC 1.1.1.205). Catalysed by IMP dehydrogenase: guaB (LOH54_08845).
2) Xanthosine 5'-phosphate => GMP. ATP + Xanthosine 5'-phosphate + Ammonia <=> AMP + Diphosphate + GMP (R01230, EC 6.3.5.2). Catalysed by GMP synthase (glutamine-hydrolysing): LOH54_02760, guaA (LOH54_10485). Alternatively: ATP + Xanthosine 5'-phosphate + L-Glutamine + H2O <=> AMP + Diphosphate + GMP + L-Glutamate (R01231, EC 6.3.5.2). Catalysed by GMP synthase (glutamine-hydrolysing): LOH54_02760, guaA.
3) GMP <=> GDP. ATP + GMP <=> ADP + GDP (R00332, EC 2.7.4.8). Catalysed by guanylate kinase: gmk (LOH54_11600).
4) GDP <=> GTP. ATP + GDP <=> ADP + GTP (R00330, EC 2.7.4.6). Catalysed by nucleoside-diphosphate kinase: ndk (LOH54_03300).

[Reaction sequence 2]
1) IMP => N6-(1,2-Dicarboxyethyl)-AMP. GTP + IMP + L-Aspartate <=> GDP + Orthophosphate + N6-(1,2-Dicarboxyethyl)-AMP (R01135, EC 6.3.4.4). Catalysed by adenylosuccinate synthase: LOH54_01340.
2) N6-(1,2-Dicarboxyethyl)-AMP => AMP. N6-(1,2-Dicarboxyethyl)-AMP <=> Fumarate + AMP (R01083, EC 4.3.2.2). Catalysed by adenylosuccinate lyase: purB (LOH54_12840).
3) AMP <=> ADP. ATP + AMP <=> 2 ADP (R00127, EC 2.7.4.3). Catalysed by adenylate kinase: adk (LOH54_06475), LOH54_06480.
4) ADP <=> ATP. ATP + NDP <=> ADP + Nucleoside triphosphate (R00331, EC 2.7.4.6). Catalysed by nucleoside-diphosphate kinase: ndk.

[Reaction sequence 3]
1) ADP => dADP. dADP + Thioredoxin disulfide + H2O <=> Thioredoxin + ADP (R02017, EC 1.17.4.1). Catalysed by ribonucleoside-diphosphate reductase alpha chain: LOH54_12845; ribonucleoside-diphosphate reductase beta chain: LOH54_12880.
2) dADP <=> dATP. ATP + dADP <=> ADP + dATP (R01137, EC 2.7.4.6). Catalysed by nucleoside-diphosphate kinase: ndk.
3) New starting compound: GDP => dGDP. dGDP + Thioredoxin disulfide + H2O <=> GDP + Thioredoxin (R02019, EC 1.17.4.1). Catalysed by ribonucleoside-diphosphate reductase alpha chain: LOH54_12845; ribonucleoside-diphosphate reductase beta chain: LOH54_12880.
4) dGDP <=> dGTP. ATP + dGDP <=> ADP + dGTP (R01857, EC 2.7.4.6). Catalysed by nucleoside-diphosphate kinase: ndk.
5) New starting compound: CDP => dCDP. dCDP + Thioredoxin disulfide + H2O <=> Thioredoxin + CDP (R02024, EC 1.17.4.1). Catalysed by ribonucleoside-diphosphate reductase alpha chain: LOH54_12845; ribonucleoside-diphosphate reductase beta chain: LOH54_12880.
6) dCDP => dCTP. ATP + dCDP <=> ADP + dCTP (R02326, EC 2.7.4.6). Catalysed by nucleoside-diphosphate kinase: ndk.
7) New starting compound: UDP => dUDP. dUDP + Thioredoxin disulfide + H2O <=> Thioredoxin + UDP (R02018, EC 1.17.4.1). Catalysed by ribonucleoside-diphosphate reductase alpha chain: LOH54_12845; ribonucleoside-diphosphate reductase beta chain: LOH54_12880.
8) dUDP => dUTP. ATP + dUDP <=> ADP + dUTP (R02331, EC 2.7.4.6). Catalysed by nucleoside-diphosphate kinase: ndk.

[Reaction sequence 4 (genes listed for only part of it)]
1) 5-Phospho-alpha-D-ribose 1-diphosphate + L-Glutamine => 5-Phosphoribosylamine. 5-Phosphoribosylamine + Diphosphate + L-Glutamate <=> L-Glutamine + 5-Phospho-alpha-D-ribose 1-diphosphate + H2O (R01072, EC 2.4.2.14). Catalysed by amidophosphoribosyltransferase: purF (LOH54_11710).
2) 5-Phosphoribosylamine => 5'-Phosphoribosylglycinamide. ATP + 5-Phosphoribosylamine + Glycine <=> ADP + Orthophosphate + 5'-Phosphoribosylglycinamide (R04144, EC 6.3.4.13). Catalysed by phosphoribosylamine---glycine ligase: purD (LOH54_10685).
3) 5'-Phosphoribosylglycinamide => 5'-Phosphoribosyl-N-formylglycinamide. 10-Formyltetrahydrofolate + 5'-Phosphoribosylglycinamide <=> Tetrahydrofolate + 5'-Phosphoribosyl-N-formylglycinamide (R04325, EC 2.1.2.2). Catalysed by phosphoribosylglycinamide formyltransferase 1: purN (LOH54_00670). Alternatively: Formate + ATP + 5'-Phosphoribosylglycinamide <=> ADP + Orthophosphate + 5'-Phosphoribosyl-N-formylglycinamide (R06974, EC 6.3.1.21). Catalysed by phosphoribosylglycinamide formyltransferase 2: purT (LOH54_00565).
4) 5'-Phosphoribosyl-N-formylglycinamide => 2-(Formamido)-N1-(5'-phosphoribosyl)acetamidine. ATP + 5'-Phosphoribosyl-N-formylglycinamide + L-Glutamine + H2O <=> ADP + Orthophosphate + 2-(Formamido)-N1-(5'-phosphoribosyl)acetamidine + L-Glutamate (R04463, EC 6.3.5.3). Catalysed by phosphoribosylformylglycinamidine synthase subunit PurS: purS (LOH54_08665); phosphoribosylformylglycinamidine synthase subunit PurQ / glutaminase: purQ (LOH54_08670); phosphoribosylformylglycinamidine synthase subunit PurL: purL (LOH54_03400).
5) 2-(Formamido)-N1-(5'-phosphoribosyl)acetamidine => Aminoimidazole ribotide. ATP + 2-(Formamido)-N1-(5'-phosphoribosyl)acetamidine <=> ADP + Orthophosphate + Aminoimidazole ribotide (R04208, EC 6.3.3.1). Catalysed by phosphoribosylformylglycinamidine cyclo-ligase: purM (LOH54_01265).
6) Aminoimidazole ribotide => 5-Carboxyamino-1-(5-phospho-D-ribosyl)imidazole. Reaction R07404.
7) 5-Carboxyamino-1-(5-phospho-D-ribosyl)imidazole <=> 1-(5-Phospho-D-ribosyl)-5-amino-4-imidazolecarboxylate (R07405, EC 5.4.99.18). Catalysed by 5-(carboxyamino)imidazole ribonucleotide mutase: purE (LOH54_02245).
8) 1-(5-Phospho-D-ribosyl)-5-amino-4-imidazolecarboxylate <=> 1-(5'-Phosphoribosyl)-5-amino-4-(N-succinocarboxamide)-imidazole. ATP + 1-(5-Phospho-D-ribosyl)-5-amino-4-imidazolecarboxylate + L-Aspartate <=> ADP + Orthophosphate + 1-(5'-Phosphoribosyl)-5-amino-4-(N-succinocarboxamide)-imidazole (R04591, EC 6.3.2.6). Catalysed by phosphoribosylaminoimidazole-succinocarboxamide synthase: LOH54_08660.
9) 1-(5'-Phosphoribosyl)-5-amino-4-(N-succinocarboxamide)-imidazole <=> 1-(5'-Phosphoribosyl)-5-amino-4-imidazolecarboxamide. 1-(5'-Phosphoribosyl)-5-amino-4-(N-succinocarboxamide)-imidazole <=> Fumarate + 1-(5'-Phosphoribosyl)-5-amino-4-imidazolecarboxamide (R04559, EC 4.3.2.2). Catalysed by adenylosuccinate lyase: purB.
10) 1-(5'-Phosphoribosyl)-5-amino-4-imidazolecarboxamide => 1-(5'-Phosphoribosyl)-5-formamido-4-imidazolecarboxamide. 10-Formyltetrahydrofolate + 1-(5'-Phosphoribosyl)-5-amino-4-imidazolecarboxamide <=> Tetrahydrofolate + 1-(5'-Phosphoribosyl)-5-formamido-4-imidazolecarboxamide (R04560, EC 2.1.2.3). Catalysed by phosphoribosylaminoimidazolecarboxamide formyltransferase / IMP cyclohydrolase: purH (LOH54_10325).
11) 1-(5'-Phosphoribosyl)-5-formamido-4-imidazolecarboxamide <=> IMP. IMP + H2O <=> 1-(5'-Phosphoribosyl)-5-formamido-4-imidazolecarboxamide (R01127, EC 3.5.4.10). Catalysed by phosphoribosylaminoimidazolecarboxamide formyltransferase / IMP cyclohydrolase: purH.

[Reaction sequence 5 (genes listed for only part of it)]
1) AMP => IMP. Reaction R00181.
2) IMP => Inosine. IMP + H2O <=> Inosine + Orthophosphate (R01126, EC 3.1.3.5). Catalysed by 5'-nucleotidase: LOH54_07380; 5'/3'-nucleotidase: surE (LOH54_10810).
3) From the substrate of step 1: AMP => Adenosine. AMP + H2O <=> Adenosine + Orthophosphate (R00183, EC 3.1.3.5). Catalysed by 5'-nucleotidase: LOH54_07380; 5'/3'-nucleotidase: surE.
4) Adenosine => Inosine. Adenosine + H2O <=> Inosine + Ammonia (R01560, EC 3.5.4.4). Catalysed by purine-nucleoside/S-methyl-5'-thioadenosine phosphorylase / adenosine deaminase: pgeF (LOH54_02615).
5) Inosine <=> Hypoxanthine. Inosine + Orthophosphate <=> Hypoxanthine + alpha-D-Ribose 1-phosphate (R01863, EC 2.4.2.1). Catalysed by purine-nucleoside/S-methyl-5'-thioadenosine phosphorylase / adenosine deaminase: pgeF; purine/pyrimidine-nucleoside phosphorylase: LOH54_08410.
6) Hypoxanthine => Xanthine. Reaction R01768 or R01769.
7) Xanthine => Urate. Reaction R02103 or R02107.

[Reaction sequence 6 (genes listed for only part of it)]
1) GMP => Guanosine. GMP + H2O <=> Guanosine + Orthophosphate (R01227, EC 3.1.3.5). Catalysed by 5'-nucleotidase: LOH54_07380; 5'/3'-nucleotidase: surE.
2) Guanosine <=> Guanine. Guanosine + Orthophosphate <=> Guanine + alpha-D-Ribose 1-phosphate (R02147, EC 2.4.2.1). Catalysed by purine-nucleoside/S-methyl-5'-thioadenosine phosphorylase / adenosine deaminase: pgeF; purine/pyrimidine-nucleoside phosphorylase: LOH54_08410.
3) Guanine => Xanthine. Reaction R01676.
4) Xanthine => Urate. Reaction R02103 or R02107.

[Further reactions]
  D-Ribose 5-phosphate => 5-Phospho-alpha-D-ribose 1-diphosphate. ATP + D-Ribose 5-phosphate <=> AMP + 5-Phospho-alpha-D-ribose 1-diphosphate (R01049, EC 2.7.6.1). Catalysed by ribose-phosphate pyrophosphokinase: LOH54_08800.
  1-(5'-Phosphoribosyl)-5-amino-4-imidazolecarboxamide <=> 5-Amino-4-imidazolecarboxyamide. 1-(5'-Phosphoribosyl)-5-amino-4-imidazolecarboxamide + Diphosphate <=> 5-Amino-4-imidazolecarboxyamide + 5-Phospho-alpha-D-ribose 1-diphosphate (R04378, EC 2.4.2.7). Catalysed by adenine phosphoribosyltransferase: LOH54_06330.
  Adenine => Hypoxanthine. Adenine + H2O <=> Hypoxanthine + Ammonia (R01244, EC 3.5.4.2). Catalysed by adenine deaminase: ade (LOH54_11660).
  dAMP <=> dADP. ATP + dAMP <=> ADP + dADP (R01547, EC 2.7.4.3). Catalysed by adenylate kinase: adk, LOH54_06480.
  dAMP <=> Deoxyadenosine. dAMP + H2O <=> Deoxyadenosine + Orthophosphate (R02088, EC 3.1.3.5). Catalysed by 5'-nucleotidase: LOH54_07380; 5'/3'-nucleotidase: surE.
  AMP <=> Adenine. AMP + Diphosphate <=> Adenine + 5-Phospho-alpha-D-ribose 1-diphosphate (R00190, EC 2.4.2.7). Catalysed by adenine phosphoribosyltransferase: LOH54_06330.
  Adenosine <=> Adenine. Adenosine + Orthophosphate <=> Adenine + alpha-D-Ribose 1-phosphate (R01561, EC 2.4.2.1). Catalysed by purine-nucleoside/S-methyl-5'-thioadenosine phosphorylase / adenosine deaminase: pgeF; purine/pyrimidine-nucleoside phosphorylase: LOH54_08410.
  Xanthine => Xanthosine 5'-phosphate. Xanthosine 5'-phosphate + Diphosphate <=> Xanthine + 5-Phospho-alpha-D-ribose 1-diphosphate (R02142, EC 2.4.2.22). Catalysed by xanthine phosphoribosyltransferase: LOH54_10640.
  Xanthosine 5'-phosphate => Xanthosine. Xanthosine 5'-phosphate + H2O <=> Xanthosine + Orthophosphate (R02719, EC 3.1.3.5). Catalysed by 5'-nucleotidase: LOH54_07380; 5'/3'-nucleotidase: surE.
  Xanthosine <=> Xanthine. Xanthosine + Orthophosphate <=> Xanthine + alpha-D-Ribose 1-phosphate (R02297, EC 2.4.2.1). Catalysed by purine/pyrimidine-nucleoside phosphorylase: LOH54_08410.
  ADP => P1,P4-Bis(5'-adenosyl)tetraphosphate. ADP + ATP <=> Orthophosphate + P1,P4-Bis(5'-adenosyl)tetraphosphate (R00126, EC 2.7.7.53). Catalysed by ATP adenylyltransferase: LOH54_04475.
  3',5'-Cyclic AMP => AMP. 3',5'-Cyclic AMP + H2O <=> AMP (R00191, EC 3.1.4.17). Catalysed by 3',5'-cyclic-nucleotide phosphodiesterase: LOH54_10405.
  ATP => dATP. dATP + Thioredoxin disulfide + H2O <=> ATP + Thioredoxin (R02014, EC 1.17.4.2). Catalysed by ribonucleoside-triphosphate reductase (thioredoxin): LOH54_09190.
  Guanine => GMP. GMP + Diphosphate <=> Guanine + 5-Phospho-alpha-D-ribose 1-diphosphate (R01229, EC 2.4.2.22). Catalysed by xanthine phosphoribosyltransferase: LOH54_10640.
  dGTP => dGMP. dGTP + H2O <=> dGMP + Diphosphate (R01855, EC 3.6.1.-). Catalysed by XTP/dITP diphosphohydrolase: rdgB (LOH54_12415).
  dGMP <=> Deoxyguanosine. dGMP + H2O <=> Deoxyguanosine + Orthophosphate (R01968, EC 3.1.3.5). Catalysed by 5'-nucleotidase: LOH54_07380; 5'/3'-nucleotidase: surE.
  dGMP <=> dGDP. ATP + dGMP <=> ADP + dGDP (R02090, EC 2.7.4.8). Catalysed by guanylate kinase: gmk.
  N6-Succino-2-amino-2'-deoxyadenylate => dZMP. N6-Succino-2-amino-2'-deoxyadenylate <=> dZMP + Fumarate (R12851, EC 4.3.2.2). Catalysed by adenylosuccinate lyase: purB.
  dZMP => dZDP. dZMP + ATP <=> dZDP + ADP (R12852, EC 2.7.4.8). Catalysed by guanylate kinase: gmk.
  dZDP => dZTP. dZDP + ATP <=> dZTP + ADP (R12853, EC 2.7.4.6). Catalysed by nucleoside-diphosphate kinase: ndk.
  dGTP => Deoxyguanosine. dGTP + H2O <=> Deoxyguanosine + Triphosphate (R01856, EC 3.1.5.1). Catalysed by dGTPase: dgt (LOH54_12890).
  GTP => Guanosine 3'-diphosphate 5'-triphosphate. ATP + GTP <=> AMP + Guanosine 3'-diphosphate 5'-triphosphate (R00429, EC 2.7.6.5). Catalysed by GTP diphosphokinase / guanosine-3',5'-bis(diphosphate) 3'-diphosphatase: LOH54_10425.
  Guanosine 3'-diphosphate 5'-triphosphate <=> Guanosine 3',5'-bis(diphosphate). Guanosine 3'-diphosphate 5'-triphosphate + H2O <=> Guanosine 3',5'-bis(diphosphate) + Orthophosphate (R03409, EC 3.6.1.11, 3.6.1.40). Catalysed by exopolyphosphatase / guanosine-5'-triphosphate,3'-diphosphate pyrophosphatase: LOH54_05150, LOH54_09780.
  Guanosine 3',5'-bis(diphosphate) <=> GDP. Guanosine 3',5'-bis(diphosphate) + H2O <=> GDP + Diphosphate (R00336, EC 3.1.7.2). Catalysed by GTP diphosphokinase / guanosine-3',5'-bis(diphosphate) 3'-diphosphatase: LOH54_10425.
  3',5'-Cyclic GMP => GMP. 3',5'-Cyclic GMP + H2O <=> GMP (R01234, EC 3.1.4.17). Catalysed by 3',5'-cyclic-nucleotide phosphodiesterase: LOH54_10405.
  GTP => dGTP. dGTP + Thioredoxin disulfide + H2O <=> GTP + Thioredoxin (R02020, EC 1.17.4.2). Catalysed by ribonucleoside-triphosphate reductase (thioredoxin): LOH54_09190.
  IDP <=> ITP. ATP + IDP <=> ADP + ITP (R00722, EC 2.7.4.6). Catalysed by nucleoside-diphosphate kinase: ndk.
  ITP => IMP. ITP + H2O <=> IMP + Diphosphate (R00720, EC 3.6.1.66). Catalysed by XTP/dITP diphosphohydrolase: rdgB.
  alpha-D-Ribose 1-phosphate <=> D-Ribose 5-phosphate (R01057, EC 5.4.2.2). Catalysed by phosphoglucomutase: pgm (LOH54_00165); phosphomannomutase / phosphoglucomutase: LOH54_11480.
  XTP => Xanthosine 5'-phosphate. XTP + H2O <=> Xanthosine 5'-phosphate + Diphosphate (R02720, EC 3.6.1.66). Catalysed by XTP/dITP diphosphohydrolase: rdgB.
  dIDP <=> dITP. ATP + dIDP <=> ADP + dITP (R03530, EC 2.7.4.6). Catalysed by nucleoside-diphosphate kinase: ndk.
  dITP => 2'-Deoxyinosine 5'-phosphate. dITP + H2O <=> 2'-Deoxyinosine 5'-phosphate + Diphosphate (R03531, EC 3.6.1.66). Catalysed by XTP/dITP diphosphohydrolase: rdgB.
  2',3'-Cyclic AMP => 3'-AMP. 2',3'-Cyclic AMP + H2O <=> 3'-AMP (R03537, EC 3.1.4.16). Catalysed by 2',3'-cyclic-nucleotide 2'-phosphodiesterase: LOH54_02710.
  3'-AMP => Adenosine. 3'-AMP + H2O <=> Adenosine + Orthophosphate (R01562, EC 3.1.3.6). Catalysed by 5'/3'-nucleotidase: surE.
  2',3'-Cyclic GMP => Guanosine 3'-phosphate. 2',3'-Cyclic GMP + H2O <=> Guanosine 3'-phosphate (R05135, EC 3.1.4.16). Catalysed by 2',3'-cyclic-nucleotide 2'-phosphodiesterase: LOH54_02710.
  Guanosine 3'-phosphate => Guanosine. Guanosine 3'-phosphate + H2O <=> Guanosine + Orthophosphate (R02148, EC 3.1.3.6). Catalysed by 5'/3'-nucleotidase: surE.
  Sulfate => Adenylyl sulfate. ATP + Sulfate <=> Diphosphate + Adenylyl sulfate (R00529, EC 2.7.7.4). Catalysed by sulfate adenylyltransferase subunit 1: cysN (LOH54_11560), cysN (LOH54_12750); sulfate adenylyltransferase subunit 2: cysD (LOH54_11565), cysD (LOH54_12755); sulfate adenylyltransferase: LOH54_10050.
  Adenylyl sulfate => 3'-Phosphoadenylyl sulfate. ATP + Adenylyl sulfate <=> ADP + 3'-Phosphoadenylyl sulfate (R00509, EC 2.7.1.25). Catalysed by adenylylsulfate kinase: cysC (LOH54_11545).
  Adenylyl sulfate => P1,P4-Bis(5'-adenosyl)tetraphosphate. Adenylyl sulfate + ATP <=> Sulfate + P1,P4-Bis(5'-adenosyl)tetraphosphate (R01618, EC 2.7.7.53). Catalysed by ATP adenylyltransferase: LOH54_04475.

The pathway described above: Purine metabolism - Thiomicrolovo sulfuroxydans
KEGG pathway tsul00230
Class: Metabolism > Nucleotide metabolism

[Modules complete in this genome]
  Adenine ribonucleotide biosynthesis, IMP => ADP,ATP (M00049)
  Guanine ribonucleotide biosynthesis, IMP => GDP,GTP (M00050)
  Deoxyribonucleotide biosynthesis, ADP/GDP/CDP/UDP => dATP/dGTP/dCTP/dUTP (M00053)
  PRPP biosynthesis, ribose-5P => PRPP (M00005)
